Organism: Danio rerio

Receptors in cell-cell communication lists:
- cav1: listed by ConnectomeDB2025; inferred from the human pair; PMID 15201341
- kdr (Vascular endothelial growth factor receptor 2): listed by ConnectomeDB2025; inferred from the human pair; PMID 25825981
- selp: listed by ConnectomeDB2025; inferred from the human pair; PMID 19443639

Ligand: bsg